A KEGG organism pathway
Organism: Filifactor alocis (Prokaryotes > Bacteria > Clostridia > Filifactor)
Genes are placed on KEGG's reference pathway by orthology. The organism may not use every step.
Only part of this genome's gene assignments is listed here.

## Genes
  HMPREF0389_00316: type II/IV secretion system protein [K02454; EC 7.4.2.8]
  secA (HMPREF0389_01740): preprotein translocase, SecA subunit [K03070; EC 7.4.2.8]
  secE (HMPREF0389_01737): preprotein translocase subunit SecE [K03073]
  secG (HMPREF0389_00563): preprotein translocase subunit SecG [K03075]
  secY (HMPREF0389_00827): preprotein translocase subunit SecY [K03076]
  ffh (HMPREF0389_00816): signal recognition particle protein [K03106; EC 3.6.5.4]
  ftsY (HMPREF0389_01544): fused signal recognition particle receptor [K03110]
  HMPREF0389_00233: TraG/TraD family protein [K03205; EC 7.4.2.8]
  HMPREF0389_00667: TraG/TraD family protein [K03205; EC 7.4.2.8]
  yajC (HMPREF0389_01480): preprotein translocase subunit YajC [K03210]
  secD (HMPREF0389_01478): SecD/SecF fusion protein [K12257]

This pathway is Bacterial secretion system - Filifactor alocis.
KEGG pathway faa03070
Class: Environmental Information Processing > Membrane transport
